Organism: Tardiphaga robiniae. Proteins placed by automatic annotation (unreviewed entries).

Sub-pathway: L-cysteine from L-serine
Step 1 of 2: serine O-acetyltransferase (EC 2.3.1.30). Genes: A4A58_12920 (A0A163Y9V6)
  L-serine + acetyl-CoA = O-acetyl-L-serine + CoA [RHEA:24560]

Pathway: L-cysteine biosynthesis (amino-acid biosynthesis) in Tardiphaga robiniae.
